Zfp317
Organism: Mus musculus (translated from human by orthology)
Evidence: text mining, prediction, high-throughput screens or automatic expansion of pathway diagrams; not curated as such by hand
Identifier: Q8C0Q5

Text-mined or predicted regulation:
- Transcription factors without a cited paper, each regulates transcription of Zfp317: Ctcf, E2f1, Esr1, Ets1, Mitf [PAZAR, DoRothEA confidence D]; Elf1 [ENCODE-proximal]; Zfp110, Zfp369 [ARACNe-GTEx, ReMap, DoRothEA confidence C]